AGORA2 Bacillus velezensis L H15: Plant polysaccharide degradation
Organism: Bacillus velezensis L H15
5 reactions and 4 genes.

1. arabinotriose arabinosidase, EC 3.2.1.55
   Arabinotriose + 2 H2O → 3 L-arabinose  (extracellular space)
   Genes: Bacillus_velezensis_L_H15__.RAST.CDS.2693 or Bacillus_velezensis_L_H15__.RAST.CDS.2671
   MetaNetX MNXR80461

2. a-galactosidase (melibiose), EC 3.2.1.22
   H2O + Melibiose → D-Galactose + D-glucose  (cytosol)
   Genes: Bacillus_velezensis_L_H15__.RAST.CDS.2837
   MetaNetX MNXR93706

3. a-galactosidase (stachyose), EC 3.2.1.22
   H2O + Stachyose ⇌ D-Galactose + Raffinose  (cytosol)
   Genes: Bacillus_velezensis_L_H15__.RAST.CDS.2837
   MetaNetX MNXR35877

4. Raffinose galactohydrolase, EC 3.2.1.22
   H2O + Raffinose → D-Galactose + Sucrose  (cytosol)
   Genes: Bacillus_velezensis_L_H15__.RAST.CDS.2837
   MetaNetX MNXR32322

5. sucrose hydrolyzing enzyme, EC 3.2.1.26
   H2O + Sucrose → D-Fructose + D-glucose  (cytosol)
   Genes: Bacillus_velezensis_L_H15__.RAST.CDS.258
   MetaNetX MNXR93687

Genes: Bacillus_velezensis_L_H15__.RAST.CDS.2693, Bacillus_velezensis_L_H15__.RAST.CDS.2671, Bacillus_velezensis_L_H15__.RAST.CDS.2837, Bacillus_velezensis_L_H15__.RAST.CDS.258